Glyoxylate cycle in Sphingorhabdus pulchriflava

Class: Carbohydrate metabolism. Proteins placed by automatic annotation (unreviewed entries).

Sub-pathway: (S)-malate from isocitrate
Step 2 of 2: malate synthase (EC 2.3.3.9). Genes: glcB (DXH95_00260, A0A371BEX7)
  glyoxylate + acetyl-CoA + H2O = (S)-malate + CoA + H(+) [RHEA:18181]
